# Acinetobacter baumannii 2008S11-069

Carbohydrate-active enzymes of this genome, by CAZy family (locus or protein name [GenBank protein]).
Taxonomy ID: 470
Lineage: cellular organisms; Bacteria; Pseudomonadati; Pseudomonadota; Gammaproteobacteria; Moraxellales; Moraxellaceae; Acinetobacter; Acinetobacter calcoaceticus/baumannii complex
Glycoside Hydrolases (GH) in 11 proteins; GlycosylTransferases (GT) in 9 proteins; Carbohydrate-Binding Modules (CBM) in 3 proteins

GH3 (1): DKE39_016450 [AZB89355.1]
GH23 (3): DKE39_002425 [AZB89614.1]; DKE39_010325 [AZB88802.1]; DKE39_018175 [AZB89519.1]
GH103 (2): DKE39_005700 (MltB) [AZB88343.1]; DKE39_019040 [AZB89587.1]
GH108 (4): DKE39_010365 [AZB88807.1]; DKE39_013470 [AZB89090.1]; DKE39_007440 [AZB89648.1]; DKE39_008480 [AZB89658.1]
GHnc (1): DKE39_005695 [AZB88342.1]
GT2 (1): DKE39_004810 [AZB88268.1]
GT4 (1): DKE39_002830 [AZB88080.1]
GT20 (1): DKE39_015050 (fragment) [AZB89705.1]
GT28 (1): DKE39_000780 (MurG) [AZB87891.1]
GT51 (3): DKE39_005880 (MrcB) [AZB88356.1]; DKE39_001545 [AZB87958.1]; DKE39_014060 (MtgA) [AZB89149.1]
GT119 (2): DKE39_005705 (RodA) [AZB88344.1]; DKE39_017685 (FtsW) [AZB89466.1]
CBM50 (3): DKE39_005100 [AZB88295.1]; DKE39_019375 [AZB89758.1]; DKE39_014965 (LysM) [AZB89221.1]